# Butanoate metabolism - Alicyclobacillus cycloheptanicus
KEGG pathway acyc00650
Organism: Alicyclobacillus cycloheptanicus (Prokaryotes > Bacteria > Bacilli > Alicyclobacillus)
Derived from the reference map by orthology, which does not show that the pathway is active here.
Class: Metabolism > Carbohydrate metabolism

## GABA (gamma-Aminobutyrate) shunt (module M00027, partly present)
1. L-Glutamate => 4-Aminobutanoate. Reaction R00261. No gene is listed for this step.
2. 4-Aminobutanoate <=> Succinate semialdehyde. 4-Aminobutanoate + 2-Oxoglutarate <=> Succinate semialdehyde + L-Glutamate (R01648, EC 2.6.1.19). Catalysed by 4-aminobutyrate aminotransferase: JI721_13200; 4-aminobutyrate aminotransferase / (S)-3-amino-2-methylpropionate transaminase / 5-aminovalerate transaminase: gabT (JI721_16835).
3. Succinate semialdehyde => Succinate. Succinate semialdehyde + NAD+ + H2O <=> Succinate + NADH + H+ (R00713, EC 1.2.1.16). Catalysed by succinate-semialdehyde dehydrogenase / glutarate-semialdehyde dehydrogenase: JI721_01420. Alternatively: Succinate semialdehyde + NADP+ + H2O <=> Succinate + NADPH + H+ (R00714, EC 1.2.1.16, 1.2.1.79). Catalysed by succinate-semialdehyde dehydrogenase / glutarate-semialdehyde dehydrogenase: JI721_01420.

## Ketone body biosynthesis, acetyl-CoA => acetoacetate/3-hydroxybutyrate/acetone (module M00088, partly present)
1. Acetyl-CoA <=> Acetoacetyl-CoA. 2 Acetyl-CoA <=> CoA + Acetoacetyl-CoA (R00238, EC 2.3.1.9). Catalysed by acetyl-CoA C-acetyltransferase: JI721_05665, JI721_05845, JI721_10905.
2. Acetoacetyl-CoA + Acetyl-CoA => (S)-3-Hydroxy-3-methylglutaryl-CoA. Reaction R01978. No gene is listed for this step.
3. (S)-3-Hydroxy-3-methylglutaryl-CoA => Acetoacetate + Acetyl-CoA. (S)-3-Hydroxy-3-methylglutaryl-CoA <=> Acetyl-CoA + Acetoacetate (R01360, EC 4.1.3.4). Catalysed by hydroxymethylglutaryl-CoA lyase: JI721_01135, JI721_01595, JI721_05435.
4. Acetoacetate <=> (R)-3-Hydroxybutanoate. (R)-3-Hydroxybutanoate + NAD+ <=> Acetoacetate + NADH + H+ (R01361, EC 1.1.1.30). Catalysed by 3-hydroxybutyrate dehydrogenase: JI721_04845, JI721_10840.
5. From the product of step 3: Acetoacetate => Acetone. Reaction R01366. No gene is listed for this step.

## Further reactions
Succinate <=> Fumarate. Quinone + Succinate <=> Hydroquinone + Fumarate (R02164, EC 1.3.5.1). Catalysed by succinate dehydrogenase flavoprotein subunit: sdhA (JI721_14990); succinate dehydrogenase iron-sulfur subunit: sdhB (JI721_14995); succinate dehydrogenase cytochrome b subunit: JI721_14985.
(R)-Malate <=> Pyruvate. (R)-Malate + NAD+ <=> Pyruvate + CO2 + NADH + H+ (R00215, EC 1.1.1.83). Catalysed by tartrate dehydrogenase/decarboxylase / D-malate dehydrogenase: JI721_06565.
Pyruvate => (S)-2-Acetolactate. (S)-2-Acetolactate + CO2 <=> 2 Pyruvate (R00226, EC 2.2.1.6). Catalysed by acetolactate synthase I/II/III large subunit: ilvB (JI721_02265), JI721_07260; acetolactate synthase I/III small subunit: ilvN (JI721_02260).
Pyruvate => Acetyl-CoA. 2 Reduced ferredoxin + Acetyl-CoA + CO2 + 2 H+ <=> 2 Oxidized ferredoxin + Pyruvate + CoA (R01196, EC 1.2.7.11). Catalysed by 2-oxoglutarate/2-oxoacid ferredoxin oxidoreductase subunit alpha: JI721_01990, JI721_02005, JI721_10375; 2-oxoglutarate/2-oxoacid ferredoxin oxidoreductase subunit beta: JI721_01985, JI721_02010, JI721_10385.
Butanoyl-CoA => Crotonoyl-CoA. Butanoyl-CoA + FAD <=> FADH2 + Crotonoyl-CoA (R01175, EC 1.3.8.1). Catalysed by butyryl-CoA dehydrogenase: JI721_05830.
Crotonoyl-CoA <=> (S)-3-Hydroxybutanoyl-CoA. (S)-3-Hydroxybutanoyl-CoA <=> Crotonoyl-CoA + H2O (R03026, EC 4.2.1.150). Catalysed by short-chain-enoyl-CoA hydratase: JI721_01130.
(S)-3-Hydroxybutanoyl-CoA <=> Acetoacetyl-CoA. (S)-3-Hydroxybutanoyl-CoA + NAD+ <=> Acetoacetyl-CoA + NADH + H+ (R01975, EC 1.1.1.35). Catalysed by 3-hydroxyacyl-CoA dehydrogenase: JI721_02515.
(S)-3-Hydroxybutanoyl-CoA <=> Acetoacetyl-CoA. (S)-3-Hydroxybutanoyl-CoA + NADP+ <=> Acetoacetyl-CoA + NADPH + H+ (R01976, EC 1.1.1.157). Catalysed by 3-hydroxybutyryl-CoA dehydrogenase: JI721_03535, JI721_05840, JI721_11705, JI721_13365.
Succinyl-CoA <=> Succinate. Succinyl-CoA + Acetate <=> Acetyl-CoA + Succinate (R10343, EC 2.8.3.18). Catalysed by succinyl-CoA:acetate CoA-transferase: JI721_12305.

## Other genes on the map
JI721_14670: CoA transferase subunit
JI721_14665: CoA transferase subunit
